L-lysine degradation via saccharopine pathway in Brevibacillus laterosporus

Class: Amino-acid degradation. Proteins placed by automatic annotation (unreviewed entries).

Sub-pathway: glutaryl-CoA from L-lysine
Step 6 of 6: dihydrolipoyllysine-residue succinyltransferase (EC 2.3.1.61). Genes: odhB (EEL30_20135, A0A502H1M8)
  N(6)-[(R)-dihydrolipoyl]-L-lysyl-[protein] + succinyl-CoA = N(6)-[(R)-S(8)-succinyldihydrolipoyl]-L-lysyl-[protein] + CoA [RHEA:15213]
